# Cell cycle organisation > mitosis and meiosis > metaphase to anaphase transition > Anaphase-Promoting Complex/Cyclosome (APC/C)-dependent ubiquitination > APC/C E3 ubiquitin protein ligase complex > arc lamp subcomplex > component APC7

Organism: Olea europaea
Source: MapMan bin assignment (PLAZA 5.0)

Genes assigned to this bin (2):
- Oeu032270.1
- Oeu029260.1

Identifier: 13.3.3.1.1.2.3
Parent bin: Cell cycle organisation > mitosis and meiosis > metaphase to anaphase transition > Anaphase-Promoting Complex/Cyclosome (APC/C)-dependent ubiquitination > APC/C E3 ubiquitin protein ligase complex > arc lamp subcomplex
